Organism: Digitaria exilis
Source: MapMan bin assignment (PLAZA 5.0)

Cuticular lipid formation (53):
Dexi9A01G0020920, Dexi3A01G0008350, Dexi9B01G0008060, DexiUA01G0012710, Dexi7B01G0013060, Dexi9A01G0018240, Dexi3B01G0005850, Dexi6B01G0013280, Dexi6A01G0021210, Dexi1B01G0030130, Dexi9B01G0019540, DexiUA01G0027900, Dexi3B01G0008410, Dexi4A01G0019440, Dexi5A01G0030480, Dexi5A01G0032910, Dexi5B01G0039860, Dexi2B01G0014960, Dexi6A01G0021220, Dexi1A01G0020720, Dexi2B01G0017000, Dexi3A01G0005830, Dexi1B01G0019370, Dexi9A01G0008490, Dexi5B01G0028500,
Dexi2A01G0026320, Dexi6B01G0020180, Dexi2A01G0012230, Dexi1A01G0006340, Dexi5A01G0023470, Dexi1B01G0020630, DexiUA01G0001650, Dexi5A01G0028240, Dexi2A01G0018090, Dexi3B01G0017260, Dexi5B01G0028480, Dexi9A01G0020020, Dexi2B01G0011460, Dexi4B01G0018910, Dexi2A01G0015970, Dexi9B01G0020480, Dexi1B01G0006090, Dexi1A01G0031130, Dexi3A01G0016800, Dexi5B01G0023690, DexiUA01G0004260, Dexi6B01G0020190, Dexi6A01G0014990, Dexi1A01G0022020, Dexi2B01G0024600,
Dexi5B01G0033060, Dexi3B01G0021060, Dexi5B01G0030800

Alkyl-hydrocinnamate biosynthesis (5):
Dexi5A01G0037250, Dexi5B01G0037200, Dexi8A01G0010570, Dexi8B01G0009410, DexiUA01G0023740

Biosynthesis regulation (6):
Dexi1A01G0008380, Dexi1A01G0015200, Dexi1B01G0008020, Dexi1B01G0014250, Dexi4A01G0016790, Dexi4B01G0016590

Export (7):
Dexi3A01G0007200, Dexi3B01G0007160, Dexi6A01G0019470, Dexi7A01G0013330, Dexi7B01G0014130, Dexi9A01G0019520, Dexi9B01G0019110

Polyester biosynthesis (18):
Dexi6B01G0020520 DexiUA01G0010740 Dexi7B01G0012670 Dexi6A01G0021510 Dexi2B01G0036010 Dexi9B01G0020960 Dexi7A01G0011990 Dexi1B01G0030300 Dexi6B01G0020680 Dexi1B01G0019210 Dexi4A01G0002030 Dexi4B01G0002150 Dexi1A01G0020530 Dexi9A01G0030570 Dexi1A01G0031350 DexiUA01G0019820 Dexi9A01G0021500 Dexi9B01G0029490

MapMan bin: Cell wall organisation > cutin and suberin
Identifier: 21.9
Parent bin: Cell wall organisation
Child terms with annotated genes: Cell wall organisation > cutin and suberin > cuticular lipid formation (53); Cell wall organisation > cutin and suberin > alkyl-hydrocinnamate biosynthesis (5); Cell wall organisation > cutin and suberin > biosynthesis regulation (6); Cell wall organisation > cutin and suberin > export (7); Cell wall organisation > cutin and suberin > cutin polyester biosynthesis (18)
